# Valine, leucine and isoleucine degradation - Apibacter sp. B2966
KEGG pathway apib00280
Organism: Apibacter sp. B2966 (Prokaryotes > Bacteria > Bacteroidota > Apibacter)
Projected from a reference pathway through KEGG orthologs, so not all of it need apply to this organism.
Class: Metabolism > Amino acid metabolism

[Reactions]
  L-Leucine <=> 4-Methyl-2-oxopentanoate. L-Leucine + 2-Oxoglutarate <=> 4-Methyl-2-oxopentanoate + L-Glutamate (R01090, EC 2.6.1.42). Catalysed by branched-chain amino acid aminotransferase: G8C43_04135, G8C43_08845.
  Enzyme N6-(dihydrolipoyl)lysine => Enzyme N6-(lipoyl)lysine. Enzyme N6-(dihydrolipoyl)lysine + NAD+ <=> Enzyme N6-(lipoyl)lysine + NADH + H+ (R07618, EC 1.8.1.4). Catalysed by dihydrolipoyl dehydrogenase: lpdA (G8C43_01815), lpdA (G8C43_04190).
  Acetyl-CoA <=> Acetoacetyl-CoA. 2 Acetyl-CoA <=> CoA + Acetoacetyl-CoA (R00238, EC 2.3.1.9). Catalysed by acetyl-CoA C-acetyltransferase: G8C43_04975.
  Acetyl-CoA + Acetoacetyl-CoA => (S)-3-Hydroxy-3-methylglutaryl-CoA. (S)-3-Hydroxy-3-methylglutaryl-CoA + CoA <=> Acetyl-CoA + H2O + Acetoacetyl-CoA (R01978, EC 2.3.3.10). Catalysed by hydroxymethylglutaryl-CoA synthase: G8C43_09375.
  L-Valine <=> 3-Methyl-2-oxobutanoic acid. L-Valine + 2-Oxoglutarate <=> 3-Methyl-2-oxobutanoic acid + L-Glutamate (R01214, EC 2.6.1.42). Catalysed by branched-chain amino acid aminotransferase: G8C43_04135, G8C43_08845.
  L-Isoleucine <=> (S)-3-Methyl-2-oxopentanoic acid. L-Isoleucine + 2-Oxoglutarate <=> (S)-3-Methyl-2-oxopentanoic acid + L-Glutamate (R02199, EC 2.6.1.42). Catalysed by branched-chain amino acid aminotransferase: G8C43_04135, G8C43_08845.
